One subsystem of Gut microbiome atlas model msp_1992, a genome-scale metabolic model of unclassified Bacteroides (metagenomic species pangenome msp_1992): 7 reactions.
The model file names no subsystems; reactions are grouped by the subsystem or pathway that their identifiers have in BiGG, VMH, KEGG or MetaCyc, so a group may be only a fragment of its pathway.

1. UDP-N-acetylmuramoyl-L-alanyl-D-glutamyl-L-lysine:alanyl-D-alanine, EC 6.3.2.10
   ATP + Ala-Ala + UDP-N-acetylmuramoyl-L-alanyl-D-glutamyl-L-lysine → ADP + Phosphate + H+ + UDP-N-acetylmuramoyl-L-alanyl-D-glutamyl-L-lysyl-D-alanyl-D-alanine  (cytosol)

2. UDP-N-acetylmuramoyl-L-alanyl-D-glutamyl-L-lysine:alanyl-D-alanine, EC 6.3.2.10
   ATP + Ala-Ala + UDP-N-acetylmuramoyl-L-alanyl-gamma-D-glutamyl-L-lysine → ADP + Phosphate + H+ + UDPMurAc(oyl-L-Ala-D-gamma-Glu-L-Lys-D-Ala-D-Ala)  (cytosol)

3. Undecaprenyl-diphosphate phosphohydrolase, EC 3.6.1.27
   H2O + Bactoprenyl diphosphate → Phosphate + H+ + Undecaprenylphosphate  (cytosol)

4. UDPMurAc(oyl-L-Ala-D-gamma-Glu-L-Lys-D-Ala-D-Ala):undecaprenyl-, EC 2.7.8.13
   Undecaprenylphosphate + UDP-N-acetylmuramoyl-L-alanyl-D-glutamyl-6-carboxy-L-lysyl-D-alanyl- D-alanine ⇌ UMP + Undecaprenyl-diphospho-N-acetylmuramoyl-L-alanyl-D-glutamyl-meso-2-6-diaminopimeloyl-D-alanyl-D-alanine  (cytosol)

5. UDP-N-acetylglucosamine-N-acetylmuramyl-(pentapeptide)pyrophosphoryl-undecaprenol N-acetylglucosamine transferase, EC 2.4.1.227
   UDP-N-acetylglucosamine + Undecaprenyl-diphospho-N-acetylmuramoyl-L-alanyl-D-glutamyl-meso-2-6-diaminopimeloyl-D-alanyl-D-alanine ⇌ UDP + Undecaprenyl-diphospho-N-acetylmuramoyl--N-acetylglucosamine-L-ala-D-glu-meso-2-6-diaminopimeloyl-D-ala-D-ala  (cytosol)

6. UDP-N-acetylglucosamine-N-acetylmuramyl-(pentapeptide)pyrophosphoryl-undecaprenol N-acetylglucosamine transferase, EC 2.4.1.227
   UDP-N-acetylglucosamine + MurAc(oyl-L-Ala-D-gamma-Glu-L-Lys-D-Ala-D-Ala)-diphospho- undecaprenol ⇌ UDP + Undecaprenyl-diphospho-N-acetylmuramoyl-(N-acetylglucosamine)-L-alanyl-gamma-D-glutamyl-L-lysyl-D-alanyl-D-alanine  (cytosol)

7. Undecaprenyl-diphospho-N-acetylmuramoyl-(N-acetylglucosamine)-, EC 6.3.1.2
   ATP + NH3 + Undecaprenyl-diphospho-N-acetylmuramoyl-(N-acetylglucosamine)-L-alanyl-gamma-D-glutamyl-L-lysyl-D-alanyl-D-alanine → ADP + Phosphate + H+ + Undecaprenyl-diphospho-N-acetylmuramoyl-(N-acetylglucosamine)-L-alanyl-D-isoglutaminyl-L-lysyl-D-alanyl-D-alanine  (cytosol)

Subsystem: Peptidoglycan biosynthesis